L-arginine biosynthesis in Saccharibacillus sacchari DSM 19268

Class: Amino-acid biosynthesis. Proteins placed by automatic annotation (unreviewed entries).

Sub-pathway: carbamoyl phosphate from bicarbonate
Step 1 of 1: carbamoyl-phosphate synthase (glutamine-hydrolyzing) (EC 6.3.5.5). Genes: carA (SacsacDRAFT_0007, A0A011A0L9)
  hydrogencarbonate + L-glutamine + 2 ATP + H2O = carbamoyl phosphate + L-glutamate + 2 ADP + phosphate + 2 H(+) [RHEA:18633]
  L-glutamine + H2O = L-glutamate + NH4(+) [RHEA:15889]
